Glycerolipid metabolism in Merops nubicus

Class: Lipid metabolism. Proteins placed by automatic annotation (unreviewed entries).

Member: diacylglycerol kinase (ATP) (EC 2.7.1.107). Genes: N331_07813 (A0A091RCB4)
  1,2-di-(9Z-octadecenoyl)-sn-glycerol + ATP = 1,2-di-(9Z-octadecenoyl)-sn-glycero-3-phosphate + ADP + H(+) [RHEA:40327]
  a 1,2-diacyl-sn-glycerol + ATP = a 1,2-diacyl-sn-glycero-3-phosphate + ADP + H(+) [RHEA:10272]
Member: diacylglycerol kinase (ATP) (EC 2.7.1.107). Genes: N331_05481 (A0A091QQR3)
  1,2-di-(9Z-octadecenoyl)-sn-glycerol + ATP = 1,2-di-(9Z-octadecenoyl)-sn-glycero-3-phosphate + ADP + H(+) [RHEA:40327]
  a 1,2-diacyl-sn-glycerol + ATP = a 1,2-diacyl-sn-glycero-3-phosphate + ADP + H(+) [RHEA:10272]
  1-octadecanoyl-2-(5Z,8Z,11Z,14Z-eicosatetraenoyl)-sn-glycerol + ATP = 1-octadecanoyl-2-(5Z,8Z,11Z,14Z-eicosatetraenoyl)-sn-glycero-3-phosphate + ADP + H(+) [RHEA:40323]
  1,2-didecanoyl-sn-glycerol + ATP = 1,2-didecanoyl-sn-glycero-3-phosphate + ADP + H(+) [RHEA:43428]
Member: diacylglycerol kinase (ATP) (EC 2.7.1.107); alkylglycerol kinase (EC 2.7.1.93). Genes: N331_01376 (A0A091R5S7)
  1,2-di-(9Z-octadecenoyl)-sn-glycerol + ATP = 1,2-di-(9Z-octadecenoyl)-sn-glycero-3-phosphate + ADP + H(+) [RHEA:40327]
  a 1,2-diacyl-sn-glycerol + ATP = a 1,2-diacyl-sn-glycero-3-phosphate + ADP + H(+) [RHEA:10272]
  1-octadecanoyl-2-(5Z,8Z,11Z,14Z-eicosatetraenoyl)-sn-glycerol + ATP = 1-octadecanoyl-2-(5Z,8Z,11Z,14Z-eicosatetraenoyl)-sn-glycero-3-phosphate + ADP + H(+) [RHEA:40323]
  1,2-didecanoyl-sn-glycerol + ATP = 1,2-didecanoyl-sn-glycero-3-phosphate + ADP + H(+) [RHEA:43428]
  1-O-alkyl-2-acyl-sn-glycerol + ATP = 1-O-alkyl-2-acyl-sn-glycero-3-phosphate + ADP + H(+) [RHEA:44072]
  a 1-O-alkyl-sn-glycerol + ATP = a 1-O-alkyl-sn-glycero-3-phosphate + ADP + H(+) [RHEA:16937]
  1-O-hexadecyl-sn-glycerol + ATP = 1-O-hexadecyl-sn-glycero-3-phosphate + ADP + H(+) [RHEA:41672]
  1-O-hexadecyl-2-acetyl-sn-glycerol + ATP = 1-O-hexadecyl-2-acetyl-sn-glycero-3-phosphate + ADP + H(+) [RHEA:41676]
  1-O-hexadecyl-2-(5Z,8Z,11Z,14Z-eicosatetraenoyl)-sn-glycerol + ATP = 1-O-hexadecyl-2-(5Z,8Z,11Z,14Z-eicosatetraenoyl)-sn-glycero-3-phosphate + ADP + H(+) [RHEA:40403]
  1-hexadecanoyl-2-(9Z-octadecenoyl)-sn-glycerol + ATP = 1-hexadecanoyl-2-(9Z-octadecenoyl)-sn-glycero-3-phosphate + ADP + H(+) [RHEA:43416]
  1-O-hexadecyl-2-(9Z-octadecenoyl)-sn-glycerol + ATP = 1-O-hexadecyl-2-(9Z-octadecenoyl)-sn-glycero-3-phosphate + ADP + H(+) [RHEA:40407]
  1-hexadecanoyl-2-(5Z,8Z,11Z,14Z-eicosatetraenoyl)-sn-glycerol + ATP = 1-hexadecanoyl-2-(5Z,8Z,11Z,14Z-eicosatetraenoyl)-sn-glycero-3-phosphate + ADP + H(+) [RHEA:40335]
  1-eicosanoyl-2-(5Z,8Z,11Z,14Z)-eicosatetraenoyl-sn-glycerol + ATP = 1-eicosanoyl-2-(5Z,8Z,11Z,14Z)-eicosatetraenoyl-sn-glycero-3-phosphate + ADP + H(+) [RHEA:40331]
  1,2-di-(5Z,8Z,11Z,14Z)-eicosatetraenoyl-sn-glycerol + ATP = 1,2-di-(5Z,8Z,11Z,14Z)-eicosatetraenoyl-sn-glycero-3-phosphate + ADP + H(+) [RHEA:40351]
  1-octadecanoyl-2-(9Z-octadecenoyl)-sn-glycerol + ATP = 1-octadecanoyl-2-(9Z-octadecenoyl)-sn-glycero-3-phosphate + ADP + H(+) [RHEA:43424]
  1-octadecanoyl-2-(4Z,7Z,10Z,13Z,16Z,19Z-docosahexaenoyl)-sn-glycerol + ATP = 1-octadecanoyl-2-(4Z,7Z,10Z,13Z,16Z,19Z-docosahexaenoyl)-sn-glycero-3-phosphate + ADP + H(+) [RHEA:40359]
  1,2-ditetradecanoyl-sn-glycerol + ATP = 1,2-ditetradecanoyl-sn-glycero-3-phosphate + ADP + H(+) [RHEA:43444]
  1-(9Z-octadecenoyl)-2-hexadecanoyl-sn-glycerol + ATP = 1-(9Z)-octadecenoyl-2-hexadecanoyl-sn-glycero-3-phosphate + ADP + H(+) [RHEA:43420]
Member: diacylglycerol kinase (ATP) (EC 2.7.1.107). Genes: N331_11141 (A0A091RBE3)
  1,2-di-(9Z-octadecenoyl)-sn-glycerol + ATP = 1,2-di-(9Z-octadecenoyl)-sn-glycero-3-phosphate + ADP + H(+) [RHEA:40327]
  a 1,2-diacyl-sn-glycerol + ATP = a 1,2-diacyl-sn-glycero-3-phosphate + ADP + H(+) [RHEA:10272]
  1-octadecanoyl-2-(9Z,12Z)-octadecadienoyl-sn-glycerol + ATP = 1-octadecanoyl-2-(9Z,12Z-octadecadienoyl)-sn-glycero-3-phosphate + ADP + H(+) [RHEA:40339]
  1,2-di-(5Z,8Z,11Z,14Z)-eicosatetraenoyl-sn-glycerol + ATP = 1,2-di-(5Z,8Z,11Z,14Z)-eicosatetraenoyl-sn-glycero-3-phosphate + ADP + H(+) [RHEA:40351]
  1-hexadecanoyl-2-(5Z,8Z,11Z,14Z-eicosatetraenoyl)-sn-glycerol + ATP = 1-hexadecanoyl-2-(5Z,8Z,11Z,14Z-eicosatetraenoyl)-sn-glycero-3-phosphate + ADP + H(+) [RHEA:40335]
  1-eicosanoyl-2-(5Z,8Z,11Z,14Z)-eicosatetraenoyl-sn-glycerol + ATP = 1-eicosanoyl-2-(5Z,8Z,11Z,14Z)-eicosatetraenoyl-sn-glycero-3-phosphate + ADP + H(+) [RHEA:40331]
  1,2-di-(9Z,12Z-octadecadienoyl)-sn-glycerol + ATP = 1,2-di-(9Z,12Z-octadecadienoyl)-sn-glycero-3-phosphate + ADP + H(+) [RHEA:40355]
Member: diacylglycerol kinase (ATP) (EC 2.7.1.107); ceramide kinase (EC 2.7.1.138); acylglycerol kinase (EC 2.7.1.94). Genes: N331_11846 (A0A091QBA1)
  1,2-di-(9Z-octadecenoyl)-sn-glycerol + ATP = 1,2-di-(9Z-octadecenoyl)-sn-glycero-3-phosphate + ADP + H(+) [RHEA:40327]
  a 1,2-diacyl-sn-glycerol + ATP = a 1,2-diacyl-sn-glycero-3-phosphate + ADP + H(+) [RHEA:10272]
  1-(9Z-octadecenoyl)-sn-glycerol + ATP = 1-(9Z-octadecenoyl)-sn-glycero-3-phosphate + ADP + H(+) [RHEA:41079]
  an N-acylsphing-4-enine + ATP = an N-acylsphing-4-enine 1-phosphate + ADP + H(+) [RHEA:17929]
  1-hexadecanoyl-sn-glycerol + ATP = 1-hexadecanoyl-sn-glycero-3-phosphate + ADP + H(+) [RHEA:43308]
  N-(hexanoyl)sphing-4-enine + ATP = N-hexanoylsphing-4-enine 1-phosphate + ADP + H(+) [RHEA:43312]
  2-(5Z,8Z,11Z,14Z-eicosatetraenoyl)-glycerol + ATP = 2-(5Z,8Z,11Z,14Z-eicosatetraenoyl)-sn-glycero-3-phosphate + ADP + H(+) [RHEA:43316]
  a 2-acylglycerol + ATP = a 2-acyl-sn-glycerol 3-phosphate + ADP + H(+) [RHEA:39847]
  a 1-acyl-sn-glycerol + ATP = a 1-acyl-sn-glycero-3-phosphate + ADP + H(+) [RHEA:33747]
  1-(5Z,8Z,11Z,14Z-eicosatetraenoyl)-sn-glycerol + ATP = 1-(5Z,8Z,11Z,14Z-eicosatetraenoyl)-sn-glycero-3-phosphate + ADP + H(+) [RHEA:43328]
  a monoacylglycerol + ATP = a monoacyl-sn-glycero-3-phosphate + ADP + H(+) [RHEA:19293]
